Organism: Photobacterium aquimaris. Proteins placed by automatic annotation (unreviewed entries).

Sub-pathway: (S)-dihydroorotate from bicarbonate
Step 1 of 3: carbamoyl-phosphate synthase (glutamine-hydrolyzing) (EC 6.3.5.5); glutaminase (EC 3.5.1.2). Genes: carA (PAQU9191_03045, A0A1B8HXE3)
  hydrogencarbonate + L-glutamine + 2 ATP + H2O = carbamoyl phosphate + L-glutamate + 2 ADP + phosphate + 2 H(+) [RHEA:18633]
  L-glutamine + H2O = L-glutamate + NH4(+) [RHEA:15889]
Step 1 of 3: carbamoyl-phosphate synthase (glutamine-hydrolyzing) (EC 6.3.5.5); carbamoyl-phosphate synthase (ammonia) (EC 6.3.4.16). Genes: carB (PAQU9191_03044, A0A1Y6KZZ1)
  hydrogencarbonate + L-glutamine + 2 ATP + H2O = carbamoyl phosphate + L-glutamate + 2 ADP + phosphate + 2 H(+) [RHEA:18633]
  hydrogencarbonate + NH4(+) + 2 ATP = carbamoyl phosphate + 2 ADP + phosphate + 2 H(+) [RHEA:18029]
Step 2 of 3: aspartate carbamoyltransferase (EC 2.1.3.2). Genes: pyrB (PAQU9191_03145, A0A1A6TU92)
  carbamoyl phosphate + L-aspartate = N-carbamoyl-L-aspartate + phosphate + H(+) [RHEA:20013]
Step 3 of 3: dihydroorotase (EC 3.5.2.3). Genes: pyrC (PAQU9191_00415, A0A1Y6KVV1)
  (S)-dihydroorotate + H2O = N-carbamoyl-L-aspartate + H(+) [RHEA:24296]

Sub-pathway: orotate from (S)-dihydroorotate (quinone route)
Step 1 of 1: dihydroorotate dehydrogenase (quinone) (EC 1.3.5.2). Genes: pyrD (PAQU9191_00753, A0A1Y6KTK6)
  (S)-dihydroorotate + a quinone = orotate + a quinol [RHEA:30187]

Sub-pathway: UMP from orotate
Step 1 of 2: orotate phosphoribosyltransferase (EC 2.4.2.10). Genes: pyrE (PAQU9191_02889, A0A1B8HWJ1)
  orotidine 5'-phosphate + diphosphate = orotate + 5-phospho-alpha-D-ribose 1-diphosphate [RHEA:10380]
Step 2 of 2: orotidine-5'-phosphate decarboxylase (EC 4.1.1.23). Genes: pyrF (PAQU9191_00381, A0A1Y6KSJ9)
  orotidine 5'-phosphate + H(+) = UMP + CO2 [RHEA:11596]

Pathway: UMP biosynthesis via de novo pathway (pyrimidine metabolism) in Photobacterium aquimaris.
